Methylamine degradation in Geodermatophilus telluris

Class: One-carbon metabolism. Proteins placed by automatic annotation (unreviewed entries).

Other members. Genes: SAMN05660690_2955 (A0A1G6QJI9)
